A KEGG organism pathway
Organism: Sinimarinibacterium sp. NLF-5-8 (Prokaryotes > Bacteria > other Gammaproteobacteria > Sinimarinibacterium)
Projected from a reference pathway through KEGG orthologs, so not all of it need apply to this organism.

## Reactions
- 5-Oxopentanoate <=> Glutarate. 5-Oxopentanoate + NAD+ + H2O <=> Glutarate + NADH + H+ (R02401, EC 1.2.1.20). Catalysed by succinate-semialdehyde dehydrogenase / glutarate-semialdehyde dehydrogenase: GT972_02820.
- Glutaryl-CoA => Crotonoyl-CoA. Glutaryl-CoA + Electron-transferring flavoprotein <=> Crotonoyl-CoA + Reduced electron-transferring flavoprotein + CO2 (R02488, EC 1.3.8.6). Catalysed by glutaryl-CoA dehydrogenase: GT972_02685.
- Crotonoyl-CoA => (S)-3-Hydroxybutanoyl-CoA. (S)-3-Hydroxybutanoyl-CoA <=> Crotonoyl-CoA + H2O (R03026, EC 4.2.1.17). Catalysed by 3-hydroxyacyl-CoA dehydrogenase / enoyl-CoA hydratase / 3-hydroxybutyryl-CoA epimerase: GT972_03750, GT972_09245; 3-hydroxyacyl-CoA dehydrogenase / enoyl-CoA hydratase / 3-hydroxybutyryl-CoA epimerase / enoyl-CoA isomerase: fadB (GT972_06525).
- (S)-3-Hydroxybutanoyl-CoA <=> Acetoacetyl-CoA. (S)-3-Hydroxybutanoyl-CoA + NAD+ <=> Acetoacetyl-CoA + NADH + H+ (R01975, EC 1.1.1.35). Catalysed by 3-hydroxyacyl-CoA dehydrogenase / enoyl-CoA hydratase / 3-hydroxybutyryl-CoA epimerase: GT972_03750, GT972_09245; 3-hydroxyacyl-CoA dehydrogenase / enoyl-CoA hydratase / 3-hydroxybutyryl-CoA epimerase / enoyl-CoA isomerase: fadB.
- Acetoacetyl-CoA => Acetyl-CoA. 2 Acetyl-CoA <=> CoA + Acetoacetyl-CoA (R00238, EC 2.3.1.9). Catalysed by acetyl-CoA C-acetyltransferase: GT972_00630, GT972_03755, GT972_06075, GT972_07715, GT972_09135, GT972_09250.
- [Dihydrolipoyllysine-residue succinyltransferase] S-glutaryldihydrolipoyllysine => Glutaryl-CoA. Glutaryl-CoA + Enzyme N6-(dihydrolipoyl)lysine <=> CoA + [Dihydrolipoyllysine-residue succinyltransferase] S-glutaryldihydrolipoyllysine (R02571, EC 2.3.1.61). Catalysed by 2-oxoglutarate dehydrogenase E2 component (dihydrolipoamide succinyltransferase): odhB (GT972_00075).
- Enzyme N6-(dihydrolipoyl)lysine => Enzyme N6-(lipoyl)lysine. Enzyme N6-(dihydrolipoyl)lysine + NAD+ <=> Enzyme N6-(lipoyl)lysine + NADH + H+ (R07618, EC 1.8.1.4). Catalysed by dihydrolipoyl dehydrogenase: lpdA (GT972_00355).
- 4-Trimethylammoniobutanal => 4-Trimethylammoniobutanoate. 4-Trimethylammoniobutanal + NAD+ + H2O <=> 4-Trimethylammoniobutanoate + NADH + H+ (R03283, EC 1.2.1.3). Catalysed by aldehyde dehydrogenase (NAD+): GT972_06265, GT972_06270.

Name of this pathway: Lysine degradation - Sinimarinibacterium sp. NLF-5-8
KEGG pathway sini00310
Class: Metabolism > Amino acid metabolism
